# RNA biosynthesis > transcriptional regulation > NF-Y transcription factor complex > component NF-YB

Organism: Glycine max
Source: MapMan bin assignment (PLAZA 5.0)

Genes assigned to this bin (28):
- Glyma.02G087200
- Glyma.03G091700
- Glyma.10G048900
- LEC1-A (transcription factor LEC1-A)
- LEC1-B (nuclear transcription factor Y subunit B-6-like)
- LOC100305641 (H4 superfamily)
- LOC100500556 (nuclear factor Y, subunit B3-like protein)
- LOC100778034 (nuclear transcription factor Y subunit B-3)
- LOC100778216 (nuclear transcription factor Y subunit B-3)
- LOC100779577 (nuclear transcription factor Y subunit B-1)
- LOC100780647 (nuclear transcription factor Y subunit B-7)
- LOC100786046 (nuclear transcription factor Y subunit B-5)
- LOC100791116 (nuclear transcription factor Y subunit B-4)
- LOC100794513 (nuclear transcription factor Y subunit B-5)
- LOC100794902 (nuclear transcription factor Y subunit B-5)
- LOC100796514 (nuclear transcription factor Y subunit B-5)
- LOC100797721 (nuclear transcription factor Y subunit B-10)
- LOC100798667 (nuclear transcription factor Y subunit B-10)
- LOC100810059 (nuclear transcription factor Y subunit B-2)
- LOC100811633 (nuclear transcription factor Y subunit B-6)
- LOC100813169 (nuclear transcription factor Y subunit B-3)
- LOC100813580 (nuclear transcription factor Y subunit B-3)
- LOC100815151 (nuclear transcription factor Y subunit B-4)
- LOC100815883 (nuclear transcription factor Y subunit B-8-like)
- LOC100817274 (nuclear transcription factor Y subunit B-5)
- LOC100820170 (nuclear transcription factor Y subunit B-10)
- LOC102663543 (nuclear transcription factor Y subunit B-5)
- LOC547959 (nuclear transcription factor Y subunit B-6)

Identifier: 15.5.49.2
Parent bin: RNA biosynthesis > transcriptional regulation > NF-Y transcription factor complex
